Protein biosynthesis > organelle machinery > plastidial ribosome > large ribosomal subunit proteome > component psRPL13
Cardamine hirsuta, MapMan bin assignment (PLAZA 5.0)

Identifier: 17.7.2.1.11
Parent bin: Protein biosynthesis > organelle machinery > plastidial ribosome > large ribosomal subunit proteome

Genes assigned to this bin (1):
- CARHR072150
